TRNA-queuosine biosynthesis in Ditibartonella choladocola

Class: tRNA modification. Proteins placed by automatic annotation (unreviewed entries).

Member: preQ1 synthase (EC 1.7.1.13). Genes: queF (BBC0122_011840, A0A1U9MHU8)
  7-aminomethyl-7-carbaguanine + 2 NADP(+) = 7-cyano-7-carbaguanine + 2 NADPH + 3 H(+) [RHEA:13409]
Member: tRNA-guanosine(34) preQ1 transglycosylase (EC 2.4.2.29). Genes: tgt (BBC0122_013590, A0A1U9MIC0)
  7-aminomethyl-7-carbaguanine + guanosine(34) in tRNA = 7-aminomethyl-7-carbaguanosine(34) in tRNA + guanine [RHEA:24104]
Member: S-adenosylmethionine:tRNA ribosyltransferase-isomerase (EC 2.4.99.17). Genes: queA (BBC0122_013600, A0A1U9MIB9)
  7-aminomethyl-7-carbaguanosine(34) in tRNA + S-adenosyl-L-methionine = epoxyqueuosine(34) in tRNA + adenine + L-methionine + 2 H(+) [RHEA:32155]
